A KEGG organism pathway
Organism: Alistipes shahii (Prokaryotes > Bacteria > Bacteroidota > Alistipes)
Projected from a reference pathway through KEGG orthologs, so not all of it need apply to this organism.

Reactions
- Thiamin monophosphate => Thiamin diphosphate. ATP + Thiamin monophosphate <=> ADP + Thiamin diphosphate (R00617, EC 2.7.4.16). Catalysed by thiamine-monophosphate kinase: AL1_14020, AL1_22580.
- Thiamin diphosphate => Thiamin triphosphate. Thiamin diphosphate + ADP <=> Thiamin triphosphate + AMP (R11319, EC 2.7.4.3). Catalysed by adenylate kinase: AL1_22590.

This pathway is Thiamine metabolism - Alistipes shahii.
KEGG pathway ash00730
Class: Metabolism > Metabolism of cofactors and vitamins
